One carbon pool by folate - Duffyella gerundensis
KEGG pathway ege00670
Organism: Duffyella gerundensis (Prokaryotes > Bacteria > Enterobacteria > Duffyella)
Derived from the reference map by orthology, which does not show that the pathway is active here.
Class: Metabolism > Metabolism of cofactors and vitamins

Betaine biosynthesis, choline => betaine (module M00555, complete in this genome)
1. Choline => Betaine aldehyde. Choline + Acceptor <=> Betaine aldehyde + Reduced acceptor (R01025, EC 1.1.99.1). Catalysed by choline dehydrogenase: betA (EM595_p0484).
2. Betaine aldehyde => Betaine. Betaine aldehyde + NAD+ + H2O <=> Betaine + NADH + 2 H+ (R02565, EC 1.2.1.8). Catalysed by betaine-aldehyde dehydrogenase: betB (EM595_p0485). Alternatively: Betaine aldehyde + NADP+ + H2O <=> Betaine + NADPH + 2 H+ (R02566, EC 1.2.1.8). Catalysed by betaine-aldehyde dehydrogenase: betB.

C1-unit interconversion, prokaryotes (module M00140, partly present)
1. Tetrahydrofolate <=> 5,10-Methylenetetrahydrofolate. 5,10-Methylenetetrahydrofolate + Glycine + H2O <=> Tetrahydrofolate + L-Serine (R00945, EC 2.1.2.1). Catalysed by glycine hydroxymethyltransferase: glyA (EM595_2692).
2. 5,10-Methylenetetrahydrofolate <=> 5,10-Methenyltetrahydrofolate. 5,10-Methylenetetrahydrofolate + NADP+ <=> 5,10-Methenyltetrahydrofolate + NADPH (R01220, EC 1.5.1.5). Catalysed by methylenetetrahydrofolate dehydrogenase (NADP+) / methenyltetrahydrofolate cyclohydrolase: folD (EM595_1036).
3. 5,10-Methenyltetrahydrofolate <=> 10-Formyltetrahydrofolate. 5,10-Methenyltetrahydrofolate + H2O <=> 10-Formyltetrahydrofolate + H+ (R01655, EC 3.5.4.9). Catalysed by methylenetetrahydrofolate dehydrogenase (NADP+) / methenyltetrahydrofolate cyclohydrolase: folD.
4. 10-Formyltetrahydrofolate <=> Tetrahydrofolate. Reaction R00943. No gene is listed for this step.

Further reactions
- L-Methionine => S-Adenosyl-L-methionine. Orthophosphate + Diphosphate + S-Adenosyl-L-methionine <=> ATP + L-Methionine + H2O (R00177, EC 2.5.1.6). Catalysed by S-adenosylmethionine synthetase: metK (EM595_2916).
- 5-Methyltetrahydrofolate <=> Tetrahydrofolate. 5-Methyltetrahydrofolate + L-Homocysteine <=> Tetrahydrofolate + L-Methionine (R00946, EC 2.1.1.13). Catalysed by 5-methyltetrahydrofolate--homocysteine methyltransferase: metH (EM595_3234).
- Tetrahydrofolate <=> 5,10-Methylenetetrahydrofolate. [Protein]-S8-aminomethyldihydrolipoyllysine + Tetrahydrofolate <=> Dihydrolipoylprotein + 5,10-Methylenetetrahydrofolate + Ammonia (R04125, EC 2.1.2.10). Catalysed by glycine cleavage system T protein (aminomethyltransferase): gcvT (EM595_2895).
- 5,10-Methylenetetrahydrofolate <=> Dihydrofolate. dUMP + 5,10-Methylenetetrahydrofolate <=> Dihydrofolate + dTMP (R02101, EC 2.1.1.45). Catalysed by thymidylate synthase: thyA (EM595_2857).
- Dihydrofolate <=> Tetrahydrofolate. Tetrahydrofolate + NAD+ <=> Dihydrofolate + NADH + H+ (R00936, EC 1.5.1.3). Catalysed by dihydrofolate reductase: folA (EM595_0689).
- Dihydrofolate <=> Tetrahydrofolate. Tetrahydrofolate + NADP+ <=> Dihydrofolate + NADPH + H+ (R00939, EC 1.5.1.3). Catalysed by dihydrofolate reductase: folA.
- 5,10-Methylenetetrahydrofolate => 5-Methyltetrahydrofolate. 5-Methyltetrahydrofolate + NAD+ <=> 5,10-Methylenetetrahydrofolate + NADH + H+ (R07168, EC 1.5.1.54). Catalysed by methylenetetrahydrofolate reductase (NADH): metF (EM595_0121).
- 5,10-Methenyltetrahydrofolate => Folinic acid. Folinic acid <=> 5,10-Methenyltetrahydrofolate + H2O (R02300, EC 2.1.2.10). Catalysed by glycine cleavage system T protein (aminomethyltransferase): gcvT.
- Folinic acid => 5,10-Methenyltetrahydrofolate. ATP + Folinic acid + H+ <=> ADP + Orthophosphate + 5,10-Methenyltetrahydrofolate (R02301, EC 6.3.3.2). Catalysed by 5-formyltetrahydrofolate cyclo-ligase: ygfA (EM595_2901).
- 5,10-Methenyltetrahydrofolate => Tetrahydrofolate. 5'-Phosphoribosylglycinamide + 5,10-Methenyltetrahydrofolate + H2O <=> 5'-Phosphoribosyl-N-formylglycinamide + Tetrahydrofolate (R04326, EC 2.1.2.2). Catalysed by phosphoribosylglycinamide formyltransferase 1: purN (EM595_2654).
- 10-Formyltetrahydrofolate => Tetrahydrofolate. 10-Formyltetrahydrofolate + H2O <=> Formate + Tetrahydrofolate (R00944, EC 3.5.1.10). Catalysed by formyltetrahydrofolate deformylase: purU (EM595_1997).
- 10-Formyltetrahydrofolate <=> Tetrahydrofolate. 10-Formyltetrahydrofolate + 5'-Phosphoribosylglycinamide <=> Tetrahydrofolate + 5'-Phosphoribosyl-N-formylglycinamide (R04325, EC 2.1.2.2). Catalysed by phosphoribosylglycinamide formyltransferase 1: purN.
- 10-Formyltetrahydrofolate <=> Tetrahydrofolate. 10-Formyltetrahydrofolate + 1-(5'-Phosphoribosyl)-5-amino-4-imidazolecarboxamide <=> Tetrahydrofolate + 1-(5'-Phosphoribosyl)-5-formamido-4-imidazolecarboxamide (R04560, EC 2.1.2.3). Catalysed by phosphoribosylaminoimidazolecarboxamide formyltransferase / IMP cyclohydrolase: purH (EM595_3236).
- L-Homocysteine => L-Methionine. S-Methyl-L-methionine + L-Homocysteine <=> 2 L-Methionine (R11063, EC 2.1.1.10). Catalysed by homocysteine S-methyltransferase: mmuM (EM595_2742).
- Folate => Tetrahydrofolate. Tetrahydrofolate + 2 NAD+ <=> Folate + 2 NADH + 2 H+ (R00937, EC 1.5.1.3). Catalysed by dihydrofolate reductase: folA.
- Folate => Tetrahydrofolate. Tetrahydrofolate + 2 NADP+ <=> Folate + 2 NADPH + 2 H+ (R00940, EC 1.5.1.3). Catalysed by dihydrofolate reductase: folA.
- Folate <=> Dihydrofolate. Dihydrofolate + NAD+ <=> Folate + NADH + H+ (R02235, EC 1.5.1.3). Catalysed by dihydrofolate reductase: folA.
- Folate <=> Dihydrofolate. Dihydrofolate + NADP+ <=> Folate + NADPH + H+ (R02236, EC 1.5.1.3). Catalysed by dihydrofolate reductase: folA.

Other genes on the map
- gcvP (EM595_2893): glycine dehydrogenase [K00281; EC 1.4.4.2]
- lpdA (EM595_0753): dihydrolipoamide dehydrogenase [K00382; EC 1.8.1.4]
- gcvH (EM595_2894): glycine cleavage system H protein [K02437]

Modules complete in this genome
- Betaine biosynthesis, choline => betaine (M00555)
- Glycine cleavage system (M00621)
